D-gluconate degradation in Marmota marmota marmota

Class: Carbohydrate acid metabolism. Proteins placed by automatic annotation (unreviewed entries).

Member: gluconokinase (EC 2.7.1.12). Genes: IDNK (A0A8C6A2H5)
  D-gluconate + ATP = 6-phospho-D-gluconate + ADP + H(+) [RHEA:19433]
